Streptomycin biosynthesis - Metabacillus hrfriensis
KEGG pathway mhrf00521
Organism: Metabacillus hrfriensis (Prokaryotes > Bacteria > Bacilli > Metabacillus)
Genes are placed on KEGG's reference pathway by orthology. The organism may not use every step.
Only part of this genome's gene assignments is listed here.
Class: Metabolism > Biosynthesis of other secondary metabolites

## Reactions
  D-Glucose 1-phosphate <=> D-Glucose 6-phosphate (R08639, EC 5.4.2.2). Catalysed by phosphoglucomutase: QLQ22_04070.
  myo-Inositol => 2,4,6/3,5-Pentahydroxycyclohexanone. myo-Inositol + NAD+ <=> 2,4,6/3,5-Pentahydroxycyclohexanone + NADH + H+ (R01183, EC 1.1.1.18). Catalysed by myo-inositol 2-dehydrogenase / D-chiro-inositol 1-dehydrogenase: QLQ22_07760.
